tRNA modification in Salinilacihabitans rarus AD-4

Genome GCF_024296665.1 (Euryarchaeota); 36 of 67 orthologous groups present.

- DusA, tRNA-dihydrouridine synthase (COG0042; EC 1.3.1.91): NKG98_RS01015 (WP_254767886.1, 247 aa)
- MiaB, tRNA A37 methylthiotransferase MiaB (COG0621; EC 2.8.4.3): NKG98_RS16065 (WP_254767121.1, 417 aa)
- TsaC, tRNA A37 threonylcarbamoyladenosine synthetase subunit TsaC/SUA5/YrdC (COG0009; EC 2.7.7.87): NKG98_RS12430 (WP_254766239.1, 195 aa)
- TsaD, tRNA A37 threonylcarbamoyltransferase TsaD (COG0533; EC 2.3.1.234): NKG98_RS10165 (WP_254765812.1, 538 aa)
- Bud32, tRNA A37 threonylcarbamoyltransferase component Bud32 (COG3642): NKG98_RS10165 (WP_254765812.1, 538 aa), NKG98_RS18590 (WP_254767619.1, 269 aa)
- Pcc1, tRNA A37 threonylcarbamoyladenosine modification (KEOPS) complex,  Pcc1 subunit (COG2892): NKG98_RS00040 (WP_254767697.1, 87 aa)
- Trm11, tRNA G10 N-methylase Trm11 (COG1041; EC 2.1.1.214): NKG98_RS12010 (WP_254766157.1, 357 aa)
- MnmE, tRNA U34 5-carboxymethylaminomethyl modifying GTPase MnmE/TrmE (COG0486): NKG98_RS12580 (WP_254766268.1, 212 aa)
- QueC, 7-cyano-7-deazaguanine synthase (queuosine biosynthesis) (COG0603; EC 6.3.4.20): NKG98_RS18520 (WP_254767605.1, 243 aa)
- QueD, 6-pyruvoyl-tetrahydropterin synthase (COG0720; EC 4.1.2.50): NKG98_RS02670 (WP_254768199.1, 126 aa), NKG98_RS18530 (WP_254767607.1, 150 aa)
- QueE, 7-carboxy-7-deazaguanine synthase NrdG/QueE (COG0602; EC:4.3.99.3): NKG98_RS18525 (WP_254767606.1, 261 aa)
- QueG, Epoxyqueuosine reductase QueG (queuosine biosynthesis) (COG1600; EC 1.17.99.6): NKG98_RS01975 (WP_254768072.1, 533 aa)
- CCA1, tRNA nucleotidyltransferase (CCA-adding enzyme) (COG1746; EC 2.7.7.72): NKG98_RS11220 (WP_254766010.1, 460 aa)
- Cgi121, tRNA threonylcarbamoyladenosine modification (KEOPS) complex,  Cgi121 subunit (COG1617): NKG98_RS12800 (WP_254766308.1, 165 aa)
- Gcd14, tRNA A58 N-methylase Trm61 (COG2519; EC 2.1.1.220): NKG98_RS16340 (WP_254769485.1, 245 aa)
- Pus10, tRNA U54 and U55 pseudouridine synthase Pus10 (COG1258; EC 5.4.99.25): NKG98_RS15220 (WP_254766849.1, 447 aa)
- SEN2, tRNA splicing endonuclease subunit SEN34 (COG1676; EC 4.6.1.16): NKG98_RS13570 (WP_254766454.1, 346 aa)
- Tgt, Queuine/archaeosine tRNA-ribosyltransferase (COG0343; EC 2.4.2.29): NKG98_RS15345 (WP_254766890.1, 493 aa)
- TiaS, tRNA(Ile2) C34 agmatinyltransferase TiaS (COG1571; EC 6.3.4.22): NKG98_RS08840 (WP_254769292.1, 421 aa)
- TilS, tRNA(Ile)-lysidine synthase TilS/MesJ or tRNA-C32 2-thiocytidine synthase TtcA (COG0037; EC 6.3.4.19;EC 2.8.1.-): NKG98_RS08010 (WP_254769135.1, 320 aa)
- TmcA, tRNA(Met) C34 N-acetyltransferase TmcA (COG1444; EC 2.3.1.193): NKG98_RS04715 (WP_254768508.1, 744 aa)
- Trm4, tRNA-C34 or C48 C5-methylase Trm4/Trm9 (COG0144; EC:2.1.1.229;EC 2.1.1.-): NKG98_RS05600 (WP_254768677.1, 303 aa)
- Trm5, tRNA-G37 N-methylase Trm5 (COG2520; EC 2.1.1.228): NKG98_RS07435 (WP_254769023.1, 328 aa), NKG98_RS13130 (WP_254766371.1, 360 aa)
- Trm7, tRNA-C32/G34 (ribose-2'-O)-methylase Trm7 (COG0293; EC 2.1.1.205): NKG98_RS11880 (WP_254766132.1, 259 aa)
- TrmJ, tRNA-C32,U32 (ribose-2'-O)-methylase TrmJ or a related methyltransferase (COG0565; EC 2.1.1.200): NKG98_RS01380 (WP_254767957.1, 250 aa)
- CmoM, tRNA-U34 5-carboxymethoxyuridine methylase CmoM (COG2227; EC:2.1.1.-): NKG98_RS00210 (WP_254767728.1, 250 aa), NKG98_RS00535 (WP_254767790.1, 198 aa), NKG98_RS12820 (WP_254766312.1, 250 aa), NKG98_RS16225 (WP_254767169.1, 278 aa)
- TrmN6, tRNA1(Val) A37 N6-methylase TrmN6 (COG4123; EC 2.1.1.223): NKG98_RS11970 (WP_254766150.1, 250 aa)
- TrmO, tRNA (Thr-GGU) A37 N6-methylase (COG1720; EC 2.1.1.-): NKG98_RS17570 (WP_254767426.1, 162 aa)
- TrmR, tRNA 5-hydroxyU34 O-methylase TrmR/YrrM (COG4122; EC 2.1.1.-): NKG98_RS00675 (WP_254767818.1, 222 aa)
- TrmY, tRNA pseudouridine-54 N-methylase (COG1901; EC 2.1.1.257): NKG98_RS15250 (WP_254766854.1, 198 aa)
- Trm1, tRNA-G26 N,N-dimethylase Trm1 (COG1867; EC 2.1.1.216): NKG98_RS10885 (WP_254765949.1, 371 aa)
- TruA, tRNA-U38,U39,U40 pseudouridine synthase TruA (COG0101; EC 5.4.99.12): NKG98_RS15095 (WP_254766812.1, 281 aa)
- TruB, tRNA-U55 pseudouridine synthase TruB (COG0130; EC 5.4.99.25): NKG98_RS06500 (WP_254768849.1, 300 aa)
- TruD, tRNA(Glu) U13 pseudouridine synthase TruD (COG0585; EC 5.4.99.27): NKG98_RS00070 (WP_254767702.1, 444 aa)
- Tyw1, Wyosine [tRNA(Phe)-imidazoG37] synthetase (COG0731; EC 4.1.3.44): NKG98_RS07700 (WP_254769073.1, 344 aa)
- , Predicted subunit of tRNA(5-methylaminomethyl-2-thiouridylate) methyltransferase (COG2117): NKG98_RS15050 (WP_254766801.1, 198 aa)
Not found in this genome: MiaA (COG0324), MiaE (COG4445), TsaB (COG1214), TsaE (COG0802), TcdA (COG1179), TrmB (COG0220), TrmD (COG0336), MnmA (COG0482), MnmC (COG4121), MnmG (COG0445), PcnB (COG0617), QueA (COG0809), QueFC (COG0780), SelU (COG2603), SpoU (COG0566), TadA (COG0590), Tan1 (COG1818), RluF (COG1187), Thg1 (COG4021), TmcAL (COG1323), Trl1 (COG5324), TrmA (COG2265), TrmFO (COG1206), Dcm (COG0270), CmoB (COG0500), TapT (COG1187), TrmK (COG2384), TrmL (COG0219), Trm10 (COG2419), Trm14 (COG0116), Tyw3 (COG1590)
